N-Glycan biosynthesis - Rana temporaria (common frog)
KEGG pathway rtem00510
Organism: Rana temporaria (common frog) (Eukaryotes > Animals > Amphibians > Anura)
The steps and any description are KEGG's general ones. This genome's genes are matched to them by orthology.
Class: Metabolism > Glycan biosynthesis and metabolism

N-glycans or asparagine-linked glycans are major constituents of glycoproteins in eukaryotes. N-glycans are covalently attached to asparagine with the consensus sequence of Asn-X-Ser/Thr by an N-glycosidic bond, GlcNAc b1- Asn. Biosynthesis of N-glycans begins on the cytoplasmic face of the ER membrane with the transferase reaction of UDP-GlcNAc and the lipid-like precursor P-Dol (dolichol phosphate) to generate GlcNAc a1- PP-Dol. After sequential addition of monosaccharides by ALG glycosyltransferases, the N-glycan precursor is attached by the OST (oligosaccharyltransferase) complex to the polypeptide chain that is being synthesized and translocated through the ER membrane. The protein-bound N-glycan precursor is subsequently trimmed, extended, and modified in the ER and Golgi by a complex series of reactions catalyzed by membrane-bound glycosidases and glycosyltransferases. N-glycans thus synthesized are classified into three types: high-mannose type, complex type, and hybrid type. Defects in N-glycan biosynthesis lead to a variety of human diseases known as congenital disorders of glycosylation.

[N-glycan precursor biosynthesis (module M00055, complete in this genome)]
Step 1: Dolichyl phosphate => N-Acetyl-D-glucosaminyldiphosphodolichol. UDP-N-acetyl-alpha-D-glucosamine + Dolichyl phosphate <=> UMP + N-Acetyl-D-glucosaminyldiphosphodolichol (R05969, EC 2.7.8.15). Catalysed by UDP-N-acetylglucosamine--dolichyl-phosphate N-acetylglucosaminephosphotransferase: DPAGT1 (120915197).
Step 2: N-Acetyl-D-glucosaminyldiphosphodolichol => N,N'-Chitobiosyldiphosphodolichol. UDP-N-acetyl-D-glucosamine + N-Acetyl-D-glucosaminyldiphosphodolichol <=> UDP + N,N'-Chitobiosyldiphosphodolichol (R05970, EC 2.4.1.141). Catalysed by beta-1,4-N-acetylglucosaminyltransferase: ALG13 (120914571); beta-1,4-N-acetylglucosaminyltransferase: ALG14 (120945647).
Step 3: N,N'-Chitobiosyldiphosphodolichol => (GlcNAc)2 (Man)1 (PP-Dol)1. GDP-D-mannose + N,N'-Chitobiosyldiphosphodolichol <=> GDP + G00003 (R05972, EC 2.4.1.142). Catalysed by beta-1,4-mannosyltransferase: ALG1 (120943610).
Step 4: (GlcNAc)2 (Man)1 (PP-Dol)1 => (GlcNAc)2 (Man)2 (PP-Dol)1. GDP-D-mannose + G00003 <=> GDP + G00004 (R05973, EC 2.4.1.132). Catalysed by alpha-1,3/alpha-1,6-mannosyltransferase: ALG2 (120940466).
Step 5: (GlcNAc)2 (Man)2 (PP-Dol)1 => (GlcNAc)2 (Man)3 (PP-Dol)1. GDP-D-mannose + G00004 <=> GDP + G00005 (R06238, EC 2.4.1.257). Catalysed by alpha-1,3/alpha-1,6-mannosyltransferase: ALG2.
Step 6: (GlcNAc)2 (Man)3 (PP-Dol)1 => (GlcNAc)2 (Man)4 (PP-Dol)1. G00005 + GDP-D-mannose <=> G10526 + GDP (R06127, EC 2.4.1.131). Catalysed by alpha-1,2-mannosyltransferase: ALG11 (120929108).
Step 7: (GlcNAc)2 (Man)4 (PP-Dol)1 => (GlcNAc)2 (Man)5 (PP-Dol)1. G10526 + GDP-D-mannose <=> G00006 + GDP (R06128, EC 2.4.1.131). Catalysed by alpha-1,2-mannosyltransferase: ALG11.
Step 8: (GlcNAc)2 (Man)5 (PP-Dol)1 => (GlcNAc)2 (Man)6 (PP-Dol)1. Dolichyl phosphate D-mannose + G00006 <=> Dolichyl phosphate + G10595 (R06258, EC 2.4.1.258). Catalysed by alpha-1,3-mannosyltransferase: ALG3 (120936939).
Step 9: (GlcNAc)2 (Man)6 (PP-Dol)1 => (GlcNAc)2 (Man)7 (PP-Dol)1. Dolichyl phosphate D-mannose + G10595 <=> Dolichyl phosphate + G10596 (R06259, EC 2.4.1.259). Catalysed by alpha-1,2-mannosyltransferase: ALG9 (120915140).
Step 10: (GlcNAc)2 (Man)7 (PP-Dol)1 => (GlcNAc)2 (Man)8 (PP-Dol)1. Dolichyl phosphate D-mannose + G10596 <=> Dolichyl phosphate + G10597 (R06260, EC 2.4.1.260). Catalysed by alpha-1,6-mannosyltransferase: ALG12 (120931812).
Step 11: (GlcNAc)2 (Man)8 (PP-Dol)1 => (GlcNAc)2 (Man)9 (PP-Dol)1. Dolichyl phosphate D-mannose + G10597 <=> Dolichyl phosphate + G00007 (R06261, EC 2.4.1.261). Catalysed by alpha-1,2-mannosyltransferase: ALG9.
Step 12: From the substrate of step 1: Dolichyl phosphate => Dolichyl beta-D-glucosyl phosphate. UDP-glucose + Dolichyl phosphate <=> UDP + Dolichyl beta-D-glucosyl phosphate (R01005, EC 2.4.1.117). Catalysed by dolichyl-phosphate beta-glucosyltransferase: ALG5 (120929138).
Step 13: Dolichyl beta-D-glucosyl phosphate + (GlcNAc)2 (Man)9 (PP-Dol)1 => (Glc)1 (GlcNAc)2 (Man)9 (PP-Dol)1. Dolichyl D-glucosyl phosphate + G00007 <=> Dolichyl phosphate + G10598 (R06262, EC 2.4.1.267). Catalysed by alpha-1,3-glucosyltransferase: ALG6 (120946071).
Step 14: (Glc)1 (GlcNAc)2 (Man)9 (PP-Dol)1 => (Glc)2 (GlcNAc)2 (Man)9 (PP-Dol)1. Dolichyl D-glucosyl phosphate + G10598 <=> Dolichyl phosphate + G10599 (R06263, EC 2.4.1.265). Catalysed by alpha-1,3-glucosyltransferase: ALG8 (120928895).
Step 15: (Glc)2 (GlcNAc)2 (Man)9 (PP-Dol)1 => (Glc)3 (GlcNAc)2 (Man)9 (PP-Dol)1. Dolichyl D-glucosyl phosphate + G10599 <=> Dolichyl phosphate + G00008 (R06264, EC 2.4.1.256). Catalysed by alpha-1,2-glucosyltransferase: ALG10 (120931798).

[N-glycan biosynthesis, complex type (module M00075, complete in this genome)]
Step 1: (GlcNAc)3 (Man)5 (Asn)1 => (GlcNAc)3 (Man)3 (Asn)1. G00013 + 2 H2O <=> G00014 + 2 alpha-D-Mannose (R05984, EC 3.2.1.114). Catalysed by alpha-mannosidase II: MAN2A2 (120931239), MAN2A1 (120931614).
Step 2: (GlcNAc)3 (Man)3 (Asn)1 => (GlcNAc)4 (Man)3 (Asn)1. UDP-N-acetyl-D-glucosamine + G00014 <=> UDP + G00015 (R05985, EC 2.4.1.143). Catalysed by alpha-1,6-mannosyl-glycoprotein beta-1,2-N-acetylglucosaminyltransferase: MGAT2 (120921219), 120935474.
Step 3: (GlcNAc)4 (Man)3 (Asn)1 => (GlcNAc)5 (Man)3 (Asn)1. UDP-N-acetyl-D-glucosamine + G00015 <=> UDP + G00019 (R05986, EC 2.4.1.144). Catalysed by beta-1,4-mannosyl-glycoprotein beta-1,4-N-acetylglucosaminyltransferase: MGAT3 (120945378).
Step 4: From the product of step 2: (GlcNAc)4 (Man)3 (Asn)1 => (GlcNAc)5 (Man)3 (Asn)1. UDP-N-acetyl-D-glucosamine + G00015 <=> UDP + G00020 (R05987, EC 2.4.1.145). Catalysed by alpha-1,3-mannosylglycoprotein beta-1,4-N-acetylglucosaminyltransferase A/B: MGAT4D (120919231), MGAT4A (120926431), MGAT4B (120932532).
Step 5: (GlcNAc)5 (Man)3 (Asn)1 => (GlcNAc)6 (Man)3 (Asn)1. UDP-N-acetyl-D-glucosamine + G00020 <=> UDP + G00021 (R05991, EC 2.4.1.155). Catalysed by alpha-1,3(6)-mannosylglycoprotein beta-1,6-N-acetyl-glucosaminyltransferase: MGAT5 (120944163); mannosyl alpha-1,6-glycoprotein beta-1,6-N-acetyl-glucosaminyltransferase, isozyme B: MGAT5B (120918508).
Step 6: (GlcNAc)6 (Man)3 (Asn)1 => (GlcNAc)7 (Man)3 (Asn)1. UDP-N-acetyl-D-glucosamine + G00021 <=> UDP + G00022 (R05992, EC 2.4.1.201). Catalysed by alpha-1,3-mannosylglycoprotein beta-1,4-N-acetylglucosaminyltransferase C: 120916984, MGAT4C (120932064).
Step 7: From the product of step 2: (GlcNAc)4 (Man)3 (Asn)1 => Core fucose. GDP-L-fucose + G00015 <=> GDP + Core fucose (R05988, EC 2.4.1.68). Catalysed by glycoprotein 6-alpha-L-fucosyltransferase: FUT8 (120921093).
Step 8: Core fucose => (Gal)2 (GlcNAc)4 (LFuc)1 (Man)3 (Asn)1. 2 UDP-D-galactose + Core fucose <=> 2 UDP + G00017 (R05989, EC 2.4.1.38). Catalysed by beta-1,4-galactosyltransferase 1: B4GALT1 (120915210), 120932030; beta-1,4-galactosyltransferase 2: B4GALT2 (120946150); beta-1,4-galactosyltransferase 3: 120916295, 120920351, 120920599, B4GALT3 (120920966), 120921214, 120928031.
Step 9: (Gal)2 (GlcNAc)4 (LFuc)1 (Man)3 (Asn)1 => DS 3. 2 CMP-N-acetylneuraminate + G00017 <=> 2 CMP + DS 3 (R05990, EC 2.4.3.1). Catalysed by beta-galactoside alpha-2,6-sialyltransferase (sialyltransferase 1): 120936554.

[N-glycan precursor trimming (module M00073, complete in this genome)]
Step 1: (Glc)3 (GlcNAc)2 (Man)9 (Asn)1 => (Glc)2 (GlcNAc)2 (Man)9 (Asn)1. H2O + G00009 <=> beta-D-Glucose + G00171 (R05979, EC 3.2.1.106). Catalysed by mannosyl-oligosaccharide glucosidase: MOGS (120917150).
Step 2: (Glc)2 (GlcNAc)2 (Man)9 (Asn)1 => (Glc)1 (GlcNAc)2 (Man)9 (Asn)1. H2O + G00171 <=> D-Glucose + G00010 (R05980, EC 3.2.1.207). Catalysed by mannosyl-oligosaccharide alpha-1,3-glucosidase: GANAB (120917559).
Step 3: (Glc)1 (GlcNAc)2 (Man)9 (Asn)1 => (GlcNAc)2 (Man)9 (Asn)1. H2O + G00010 <=> D-Glucose + G00011 (R05981, EC 3.2.1.207). Catalysed by mannosyl-oligosaccharide alpha-1,3-glucosidase: GANAB.
Step 4: (GlcNAc)2 (Man)9 (Asn)1 => (GlcNAc)2 (Man)8 (Asn)1. H2O + G00011 <=> D-Mannose + G10694 (R06722, EC 3.2.1.209). Catalysed by endoplasmic reticulum Man9GlcNAc2 1,2-alpha-mannosidase: MAN1B1 (120914028).
Step 5: (GlcNAc)2 (Man)8 (Asn)1 => (GlcNAc)2 (Man)5 (Asn)1. G10694 + 3 H2O <=> G00012 + 3 D-Mannose (R12479, EC 3.2.1.113). Catalysed by mannosyl-oligosaccharide alpha-1,2-mannosidase: MAN1C1 (120926862), MAN1A2 (120928114), MAN1A1 (120937260).

[Further reactions]
* (Glc)3 (GlcNAc)2 (Man)9 (PP-Dol)1 + Protein asparagine => Dolichyl diphosphate + (Glc)3 (GlcNAc)2 (Man)9 (Asn)1. Protein asparagine + G00008 <=> Dolichyl diphosphate + G00009 (R05976, EC 2.4.99.18). Catalysed by dolichyl-diphosphooligosaccharide---protein glycosyltransferase subunit 4: OST4 (120936130); dolichyl-diphosphooligosaccharide---protein glycosyltransferase: STT3A (120915701), STT3B (120940314); dolichyl-diphosphooligosaccharide---protein glycosyltransferase subunit 1 (ribophorin I): RPN1 (120945096); dolichyl-diphosphooligosaccharide---protein glycosyltransferase subunit 2 (ribophorin II): RPN2 (120918768); dolichyl-diphosphooligosaccharide---protein glycosyltransferase subunit DAD1/OST2: 120930312, DAD1 (120940642); dolichyl-diphosphooligosaccharide---protein glycosyltransferase subunit DDOST/WBP1: DDOST (120924138); dolichyl-diphosphooligosaccharide---protein glycosyltransferase subunit MAGT1/TUSC3: MAGT1 (120921903), TUSC3 (120922416); oligosaccharyltransferase complex subunit OSTC: OSTC (120917869); transmembrane protein 258: TMEM258 (120917262); dolichyl-diphosphooligosaccharide--protein glycosyltransferase subunit KCP2: KRTCAP2 (120928743).
* Dolichol => Dolichyl phosphate. CTP + Dolichol <=> CDP + Dolichyl phosphate (R01018, EC 2.7.1.108). Catalysed by dolichol kinase: DOLK (120914170).
* GDP-mannose + Dolichyl phosphate => Dolichyl phosphate D-mannose. GDP-mannose + Dolichyl phosphate <=> GDP + Dolichyl phosphate D-mannose (R01009, EC 2.4.1.83). Catalysed by dolichol-phosphate mannosyltransferase: DPM1 (120918263); dolichol phosphate-mannose biosynthesis regulatory protein: DPM2 (120914216).
* (GlcNAc)2 (Man)5 (Asn)1 => (GlcNAc)3 (Man)5 (Asn)1. UDP-N-acetyl-D-glucosamine + G00012 <=> UDP + G00013 (R05983, EC 2.4.1.101). Catalysed by alpha-1,3-mannosyl-glycoprotein beta-1,2-N-acetylglucosaminyltransferase: MGAT1 (120914339).
* Dolichyl diphosphate => Dolichyl phosphate. Dolichyl diphosphate + H2O <=> Dolichyl phosphate + Orthophosphate (R01004, EC 3.6.1.43). Catalysed by dolichyldiphosphatase: DOLPP1 (120914164).
* Polyprenol => Dolichol. Dolichol + NADP+ <=> Polyprenol + NADPH + H+ (R12299, EC 1.3.1.94). Catalysed by 3-oxo-5-alpha-steroid 4-dehydrogenase 3 / polyprenol reductase: SRD5A3 (120922855).
* Polyprenol => ditrans,polycis-Polyprenal. Polyprenol + NAD+ <=> ditrans,polycis-Polyprenal + NADH + H+ (R13402, EC 1.1.1.441). Catalysed by polyprenol dehydrogenase [NAD(P)H]: DHRSX (120927476).
* ditrans,polycis-Polyprenal => Dolichal. Dolichal + NADP+ <=> ditrans,polycis-Polyprenal + NADPH + H+ (R13444, EC 1.3.1.94). Catalysed by 3-oxo-5-alpha-steroid 4-dehydrogenase 3 / polyprenol reductase: SRD5A3.
* Dolichal => Dolichol. Dolichol + NADP+ <=> Dolichal + NADPH + H+ (R13403, EC 1.1.1.441). Catalysed by polyprenol dehydrogenase [NAD(P)H]: DHRSX.

[Interactions and regulation (reference wiring, genes placed by orthology)]
* MAN1B1 is linked to MAN1C1/MAN1A2/MAN1A1 (relation type not given).
* MAN1C1/MAN1A2/MAN1A1 is linked to MGAT1 (relation type not given).

[Other genes on the map]
* ST6GAL2 (120926493): beta-galactoside alpha-2,6-sialyltransferase 2 [K00779; EC 2.4.3.1]

[Compounds on the reference map, across all species]
GDP-mannose; Dolichyl phosphate; Dolichol; Dolichyl diphosphate; Dolichyl beta-D-glucosyl phosphate; Protein asparagine; Dolichyl phosphate D-mannose; Polyprenol; ditrans,polycis-Polyprenal; Dolichal; N-Acetyl-D-glucosaminyldiphosphodolichol; N,N'-Chitobiosyldiphosphodolichol; (GlcNAc)2 (Man)1 (PP-Dol)1; (GlcNAc)2 (Man)2 (PP-Dol)1; (GlcNAc)2 (Man)3 (PP-Dol)1; (GlcNAc)2 (Man)5 (PP-Dol)1; (GlcNAc)2 (Man)9 (PP-Dol)1; (Glc)3 (GlcNAc)2 (Man)9 (PP-Dol)1; (Glc)3 (GlcNAc)2 (Man)9 (Asn)1; (Glc)1 (GlcNAc)2 (Man)9 (Asn)1; (GlcNAc)2 (Man)9 (Asn)1; (GlcNAc)2 (Man)5 (Asn)1; (GlcNAc)3 (Man)5 (Asn)1; (GlcNAc)3 (Man)3 (Asn)1; (GlcNAc)4 (Man)3 (Asn)1; Core fucose; (Gal)2 (GlcNAc)4 (LFuc)1 (Man)3 (Asn)1; DS 3; (GlcNAc)5 (Man)3 (Asn)1; (GlcNAc)5 (Man)3 (Asn)1; (GlcNAc)6 (Man)3 (Asn)1; (GlcNAc)7 (Man)3 (Asn)1; (Glc)2 (GlcNAc)2 (Man)9 (Asn)1; (GlcNAc)2 (Man)4 (PP-Dol)1; (GlcNAc)2 (Man)6 (PP-Dol)1; (GlcNAc)2 (Man)7 (PP-Dol)1; (GlcNAc)2 (Man)8 (PP-Dol)1; (Glc)1 (GlcNAc)2 (Man)9 (PP-Dol)1; (Glc)2 (GlcNAc)2 (Man)9 (PP-Dol)1; (GlcNAc)2 (Man)8 (Asn)1

[Modules complete in this genome]
* N-glycan precursor biosynthesis (M00055)
* N-glycosylation by oligosaccharyltransferase (M00072)
* N-glycan precursor trimming (M00073)
* N-glycan biosynthesis, complex type (M00075)

[Related pathways]
* Fructose and mannose metabolism; Other glycan degradation; Various types of N-glycan biosynthesis; Mannose type O-glycan biosynthesis; Amino sugar and nucleotide sugar metabolism; Glycosaminoglycan biosynthesis - keratan sulfate; Glycosylphosphatidylinositol (GPI)-anchor biosynthesis; Terpenoid backbone biosynthesis
